Clusters of the STRING functional association network
Organism: Physcomitrium patens

Nucleoside catabolic process, and CTP salvage: PHYPA_027111, PHYPA_017242, PHYPA_014618, PHYPA_012355, PHYPA_000199, NRH2
Mixed, incl. Adenosine deaminase activity, and Methylmalonyl-CoA epimerase: PHYPA_027888, PHYPA_024707, PHYPA_018088, PHYPA_018117, PHYPA_012592, PHYPA_007276, PHYPA_006188, PHYPA_006328, PHYPA_006465, PHYPA_027781, PHYPA_001293, PHYPA_015470
Adenosine deaminase activity, and Enzyme-directed rRNA pseudouridine synthesis: PHYPA_018088, PHYPA_007276, PHYPA_006188, PHYPA_006328, PHYPA_001293, PHYPA_015470
Cell-cell adhesion via plasma-membrane adhesion molecules, and GBF-interacting protein 1, N-terminal: PHYPA_029032, PHYPA_025857, PHYPA_024505, PHYPA_019580, PHYPA_015490, PHYPA_012271, PHYPA_012442, PHYPA_012492, PHYPA_011820, PHYPA_009760, PHYPA_025880, SK3
Cell-cell adhesion via plasma-membrane adhesion molecules, and Phosphoribulokinase / Uridine kinase family: PHYPA_029032, PHYPA_025857, PHYPA_024505, PHYPA_019580, PHYPA_015490, PHYPA_025880
Riboflavin metabolic process, and HAD hydrolase, subfamily IA: PHYPA_030988, PHYPA_031075, PHYPA_023911, PHYPA_021682, PHYPA_022366, PHYPA_022545, PHYPA_020518, PHYPA_019471, PHYPA_018408, PHYPA_015943, PHYPA_016013, PHYPA_014891, PHYPA_015053, PHYPA_015103, PHYPA_012511, PHYPA_011947, PHYPA_010198, PHYPA_010288, PHYPA_010404, PHYPA_008910, PHYPA_009020, PHYPA_009563, PHYPA_004203, PHYPA_002208, PHYPA_002924, PHYPA_003062, PHYPA_003211, PHYPA_000684, PHYPA_000841, PHYPA_001221, PHYPA_001936, PHYPA_030825, PHYPA_000649, PHYPA_000569, PHYPA_026017, PHYPA_025568, NRH1
Mixed, incl. Nucleotide catabolic process, and HAD-superfamily hydrolase, subfamily IA, REG-2-like: PHYPA_030988, PHYPA_031075, PHYPA_021682, PHYPA_022545, PHYPA_018408, PHYPA_016013, PHYPA_014891, PHYPA_011947, PHYPA_010198, PHYPA_008910, PHYPA_009020, PHYPA_009563, PHYPA_002208, PHYPA_003211, PHYPA_001936, NRH1
Nucleotide catabolic process, and Purine nucleosidase activity: PHYPA_030988, PHYPA_031075, PHYPA_021682, PHYPA_018408, PHYPA_016013, PHYPA_014891, PHYPA_008910, PHYPA_009020, PHYPA_009563, PHYPA_001936, NRH1
Nucleotide catabolic process: PHYPA_031075, PHYPA_021682, PHYPA_018408, PHYPA_009020, PHYPA_009563, PHYPA_001936
Riboflavin metabolic process: PHYPA_023911, PHYPA_020518, PHYPA_019471, PHYPA_015943, PHYPA_015103, PHYPA_012511, PHYPA_010288, PHYPA_010404, PHYPA_004203, PHYPA_002924, PHYPA_003062, PHYPA_000684, PHYPA_000841, PHYPA_001221, PHYPA_030825, PHYPA_000569, PHYPA_025568
Lumazine synthase, and GTP cyclohydrolase II: PHYPA_020518, PHYPA_002924, PHYPA_003062, PHYPA_000684, PHYPA_030825
5-amino-6-(5-phosphoribitylamino)uracil phosphatase activity, and RibD C-terminal domain: PHYPA_015103, PHYPA_012511, PHYPA_010288, PHYPA_010404, PHYPA_004203
Nicotinate and nicotinamide metabolism, and Vitamin B2 (riboflavin) metabolism: PHYPA_029891, PHYPA_028695, PHYPA_025275, PHYPA_025501, PHYPA_024012, PHYPA_022634, PHYPA_022480, PHYPA_018044, PHYPA_017322, PHYPA_016056, PHYPA_015079, PHYPA_015567, PHYPA_014279, PHYPA_014370, PHYPA_011736, PHYPA_010185, PHYPA_008456, PHYPA_008282, PHYPA_003884, PHYPA_004557, PHYPA_004892, PHYPA_002407, PHYPA_000633, PHYPA_022457, PHYPA_018242
Nicotinamide nucleotide metabolic process, and Sir2 family: PHYPA_029891, PHYPA_028695, PHYPA_025275, PHYPA_025501, PHYPA_024012, PHYPA_022634, PHYPA_022480, PHYPA_017322, PHYPA_015567, PHYPA_014279, PHYPA_014370, PHYPA_011736, PHYPA_008456, PHYPA_003884, PHYPA_004557, PHYPA_004892, PHYPA_002407, PHYPA_022457
Nicotinate and nicotinamide metabolism: PHYPA_028695, PHYPA_025501, PHYPA_024012, PHYPA_022634, PHYPA_022480, PHYPA_017322, PHYPA_014370, PHYPA_008456, PHYPA_003884, PHYPA_004557, PHYPA_004892, PHYPA_022457
Nicotinate-nucleotide adenylyltransferase activity, and Sir2 family: PHYPA_024012, PHYPA_022480, PHYPA_014370, PHYPA_004557, PHYPA_022457
FMN adenylyltransferase activity, and Nudix N-terminal: PHYPA_018044, PHYPA_016056, PHYPA_008282, PHYPA_000633, PHYPA_018242
Mixed, incl. tRNA threonylcarbamoyladenosine metabolic process, and HAD hydrolase, subfamily IA: PHYPA_030615, MLO-3, PHYPA_026375, PHYPA_026444, PHYPA_022782, PHYPA_021929, GCP1, PHYPA_020042, PHYPA_013324, PHYPA_013484, PHYPA_006532, MLO-6, PHYPA_004948, PHYPA_003065, PHYPA_000893, PHYPA_001546, PHYPA_001638, PHYPA_002334, PHYPA_021737, PHYPA_007931, PHYPA_027296, PHYPA_023664, GCP2, PHYPA_019985, PHYPA_026687
HAD hydrolase, subfamily IA, and Nodulin-related protein 1/2: PHYPA_026375, PHYPA_026444, PHYPA_022782, PHYPA_013324, PHYPA_013484, PHYPA_006532, PHYPA_000893, PHYPA_002334, PHYPA_021737, PHYPA_007931, PHYPA_027296, PHYPA_023664
Mixed, incl. Nodulin-related protein 1/2, and 6-phosphofructo-2-kinase activity: PHYPA_026375, PHYPA_026444, PHYPA_013484, PHYPA_021737, PHYPA_027296
Protein CbbY-like, and Haloacid dehalogenase-like hydrolase: PHYPA_022782, PHYPA_013324, PHYPA_006532, PHYPA_000893, PHYPA_007931
tRNA threonylcarbamoyladenosine metabolic process, and Telomere recombination: GCP1, PHYPA_020042, MLO-6, PHYPA_004948, PHYPA_003065, PHYPA_001546, PHYPA_001638, GCP2, PHYPA_019985, PHYPA_026687
tRNA threonylcarbamoyladenosine metabolic process: GCP1, PHYPA_004948, GCP2, PHYPA_019985, PHYPA_026687
Nucleobase metabolic process, and Vitamin C (ascorbate) metabolism: PHYPA_029695, PHYPA_028800, PHYPA_029278, PHYPA_028032, PHYPA_025949, PHYPA_025201, PHYPA_025426, PHYPA_024308, PHYPA_023107, PHYPA_021872, PHYPA_020282, PHYPA_020283, PHYPA_021355, PHYPA_018993, PHYPA_016850, PHYPA_016868, PHYPA_017159, PHYPA_017145, PHYPA_017215, PHYPA_017495, PHYPA_015680, PHYPA_015813, PHYPA_016153, PHYPA_014743, PHYPA_014919, PHYPA_012136, PHYPA_012628, PHYPA_010143, PHYPA_008899, PHYPA_007874, PHYPA_006011, PHYPA_006688, PHYPA_003841, PHYPA_004143, PHYPA_004781, PHYPA_004783, PHYPA_005475, PHYPA_002344, PHYPA_002932, PHYPA_002976, PHYPA_000349, PHYPA_000794, PHYPA_001400, PHYPA_018568, PHYPA_004540, PHYPA_012609, PHYPA_012608, PHYPA_018807, PHYPA_018337, PHYPA_012830, PHYPA_021900, PHYPA_020285, PHYPA_026455, PHYPA_019400, PHYPA_007656
Nucleobase metabolic process, and Permease family: PHYPA_029695, PHYPA_029278, PHYPA_028032, PHYPA_025949, PHYPA_025426, PHYPA_023107, PHYPA_020282, PHYPA_020283, PHYPA_021355, PHYPA_018993, PHYPA_016850, PHYPA_016868, PHYPA_017159, PHYPA_017215, PHYPA_017495, PHYPA_015813, PHYPA_016153, PHYPA_014743, PHYPA_014919, PHYPA_012136, PHYPA_012628, PHYPA_010143, PHYPA_006688, PHYPA_003841, PHYPA_004143, PHYPA_004781, PHYPA_004783, PHYPA_005475, PHYPA_002344, PHYPA_002932, PHYPA_000349, PHYPA_000794, PHYPA_001400, PHYPA_004540, PHYPA_012609, PHYPA_012608, PHYPA_018337, PHYPA_021900, PHYPA_020285, PHYPA_026455, PHYPA_019400, PHYPA_007656
Mixed, incl. De novo UMP biosynthetic process, and Nucleobase catabolic process: PHYPA_029695, PHYPA_029278, PHYPA_028032, PHYPA_025949, PHYPA_025426, PHYPA_023107, PHYPA_021355, PHYPA_018993, PHYPA_016850, PHYPA_016868, PHYPA_017159, PHYPA_017215, PHYPA_017495, PHYPA_015813, PHYPA_016153, PHYPA_014743, PHYPA_014919, PHYPA_012136, PHYPA_012628, PHYPA_010143, PHYPA_006688, PHYPA_003841, PHYPA_004143, PHYPA_004781, PHYPA_004783, PHYPA_005475, PHYPA_002344, PHYPA_002932, PHYPA_000349, PHYPA_000794, PHYPA_004540, PHYPA_012609, PHYPA_012608, PHYPA_018337, PHYPA_021900, PHYPA_026455, PHYPA_019400
Mixed, incl. De novo UMP biosynthetic process, and Uracil catabolic process: PHYPA_029278, PHYPA_028032, PHYPA_025949, PHYPA_025426, PHYPA_023107, PHYPA_021355, PHYPA_018993, PHYPA_016868, PHYPA_017159, PHYPA_017215, PHYPA_017495, PHYPA_015813, PHYPA_014743, PHYPA_014919, PHYPA_012136, PHYPA_012628, PHYPA_010143, PHYPA_006688, PHYPA_004143, PHYPA_004783, PHYPA_005475, PHYPA_002932, PHYPA_000349, PHYPA_000794, PHYPA_004540, PHYPA_026455, PHYPA_019400
De novo UMP biosynthetic process, and Uracil catabolic process: PHYPA_029278, PHYPA_028032, PHYPA_025949, PHYPA_025426, PHYPA_023107, PHYPA_021355, PHYPA_018993, PHYPA_016868, PHYPA_017159, PHYPA_017215, PHYPA_017495, PHYPA_015813, PHYPA_014743, PHYPA_014919, PHYPA_012628, PHYPA_010143, PHYPA_005475, PHYPA_002932, PHYPA_000349, PHYPA_000794, PHYPA_004540, PHYPA_019400
De novo UMP biosynthetic process, and Uracil binding: PHYPA_025949, PHYPA_025426, PHYPA_021355, PHYPA_018993, PHYPA_016868, PHYPA_017159, PHYPA_017495, PHYPA_015813, PHYPA_014743, PHYPA_014919, PHYPA_012628, PHYPA_010143, PHYPA_002932, PHYPA_000349, PHYPA_000794, PHYPA_004540, PHYPA_019400
De novo UMP biosynthetic process, and Uracil binding: PHYPA_025949, PHYPA_025426, PHYPA_018993, PHYPA_016868, PHYPA_017495, PHYPA_015813, PHYPA_014743, PHYPA_014919, PHYPA_010143, PHYPA_002932, PHYPA_000349, PHYPA_000794
Carbamoyl-phosphate synthase (glutamine-hydrolyzing) activity, and Aspartate carbamoyltransferase: PHYPA_014743, PHYPA_014919, PHYPA_010143, PHYPA_002932, PHYPA_000349, PHYPA_000794
Mixed, incl. Uracil binding, and Sucrase/ferredoxin-like: PHYPA_025949, PHYPA_025426, PHYPA_018993, PHYPA_016868, PHYPA_017495
Pyrimidine biosynthesis, and Dihydroorotase, conserved site: PHYPA_021355, PHYPA_017159, PHYPA_012628, PHYPA_004540, PHYPA_019400
Mixed, incl. Ribosomal protein L6, conserved site-2, and Ribosomal_L31e: PHYPA_023105, PHYPA_018835, PHYPA_016514, PHYPA_010846, PHYPA_000824, PHYPA_010515, PHYPA_013612, PHYPA_018163, PHYPA_002442, PHYPA_002043
Allantoinase, and Allantoate deiminase activity: PHYPA_016850, PHYPA_003841, PHYPA_002344, PHYPA_018337, PHYPA_021900
Caffeine metabolism, and Amidohydrolase family: PHYPA_028800, PHYPA_025201, PHYPA_024308, PHYPA_006011, PHYPA_002976, PHYPA_018568
O2/CO2 exchange in erythrocytes, and Cytochrome b5, heme-binding site: PHYPA_027178, PHYPA_024720, PHYPA_025508, PHYPA_016641, PHYPA_009161, PHYPA_006402, PHYPA_003557, PHYPA_003655, PHYPA_000699, PHYPA_026774, PHYPA_001266, PHYPA_025814, PHYPA_002665, PHYPA_019019, PHYPA_013712, PHYPA_003015
cytochrome-b5 reductase activity, acting on NAD(P)H, and Alkane biosynthetic process: PHYPA_009161, PHYPA_006402, PHYPA_000699, PHYPA_026774, PHYPA_025814, PHYPA_019019, PHYPA_013712, PHYPA_003015
Mixed, incl. Ribosomal protein L6, conserved site-2, and Ribosomal_L31e: PHYPA_010846, PHYPA_010515, PHYPA_013612, PHYPA_018163, PHYPA_002442
Mixed, incl. MOSC domain, and Globin: PHYPA_027178, PHYPA_024720, PHYPA_025508, PHYPA_016641, PHYPA_003557, PHYPA_003655
